Organism: Gossypium hirsutum
Source: MapMan bin assignment (PLAZA 5.0)

Genes assigned to this bin (6):
Gohir.A08G189300, Gohir.D08G207800, Gohir.D08G069200, Gohir.D11G135600, Gohir.A08G060000, Gohir.A11G129900

MapMan bin: Protein homeostasis > autophagy > phagophore expansion > membrane shuttling > ATG9-2-18 membrane-recruiting complex > component ATG9
Identifier: 19.3.3.5.1.1
Parent bin: Protein homeostasis > autophagy > phagophore expansion > membrane shuttling > ATG9-2-18 membrane-recruiting complex
